Vancomycin resistance - Streptomyces griseoviridis
KEGG pathway sgd01502
Organism: Streptomyces griseoviridis (Prokaryotes > Bacteria > Actinomycetota > Streptomyces)
Projected from a reference pathway through KEGG orthologs, so not all of it need apply to this organism.
Class: Human Diseases > Drug resistance: antimicrobial

Vancomycin (VCM) is a glycopeptide antibiotic agent that inhibits the synthesis of peptidolgycan in the production of bacterial cell walls. It is active in most Gram-positive bacteria and acts by binding to the D-Ala-D-Ala C-terminus of pentapeptide, thus blocking the addition of subunits to the peptidoglycan backbone. The resistance to VCM was first described among enterococci in the late 1980s in Europe. Subsequently, vancomycin-resistant enteococci (VRE) have been observed in many countries. The genes encoding resistance are carried on plasmids that can tranfer themselves from cell to cell and on tranponsons that can jump from plamids to the chromosome. Up to now, at least six resistance operon types are characterized, namely VanA, VanB, VanC, VanD, VanE and VanG. The VanA and VanB operons are detected on plasmids or in the chromosome, whereas the rest are found in the chromosome. In addition, Streptomyces, which is non-pathogenic, non-glycopeptide-producing actinomycete, also shows high-level resistance to VCM. In Streptomyces, novel genes (vanK and vanJ) are characterized with no counterparts found in the resistance clusters of pathogenic bacteria. The expression of vancomycin resistance pathway is induced by the VanS-VanR two component system, and D-Ala-D-Lac or D-Ala-D-Ser dipsipeptides are formed in place of D-Ala-D-Ala dipeptide. Thus, VCM cannot bind to pentadepsipeptide[D-Lac] or pentadepsipeptide[D-Ser]. The D-Ala-D-Lac variation shows high levels of resistance to VCM, especially in VanA type, wheras the D-Ala-D-Ser variation shows low levels of resistance. The modified pepidoglycan can interact with cross-linking enzymes (PBPs), thus cell wall is successfully formed.

[Genes]
* ELQ87_04485: dipeptidase [K08641; EC 3.4.13.22]
* ELQ87_32845: D-alanyl-D-alanine dipeptidase [K08641; EC 3.4.13.22]
* ELQ87_11780: D-alanine--D-alanine ligase [K01921; EC 6.3.2.4]
* alr (ELQ87_15740): alanine racemase [K01775; EC 5.1.1.1]
* ELQ87_28870: UDP-N-acetylmuramoyl-tripeptide--D-alanyl-D-alanine ligase [K01929; EC 6.3.2.10]
* ELQ87_28875: phospho-N-acetylmuramoyl-pentapeptide-transferase [K01000; EC 2.7.8.13]
* murG (ELQ87_28890): undecaprenyldiphospho-muramoylpentapeptide beta-N-acetylglucosaminyltransferase [K02563; EC 2.4.1.227]
* ELQ87_18615: endonuclease/exonuclease/phosphatase family protein [K18353]
* ELQ87_28125: hypothetical protein [K18353]
